Target: Cd72
Organism: Mus musculus (translated from human by orthology)
Evidence: text mining, prediction, high-throughput screens or automatic expansion of pathway diagrams; not curated as such by hand
Identifier: P21855
Protein name: B-cell differentiation antigen CD72

Text-mined or predicted regulation:
1. Transcription factors without a cited paper, each regulates transcription of Cd72: Bhlhe22 [ReMap, DoRothEA confidence D]; Ctcf, Egr1, Ets1, Foxp1, Runx1 [PAZAR, DoRothEA confidence D]